Dimethylallyl diphosphate biosynthesis in Desulfosporosinus fructosivorans

Class: Isoprenoid biosynthesis. Proteins placed by automatic annotation (unreviewed entries).

Sub-pathway: dimethylallyl diphosphate from (2E)-4-hydroxy-3-methylbutenyl diphosphate
Step 1 of 1: 4-hydroxy-3-methylbut-2-enyl diphosphate reductase (EC 1.17.7.4). Genes: ispH (E4K67_13365, A0A4Z0R5A1)
  isopentenyl diphosphate + 2 oxidized [2Fe-2S]-[ferredoxin] + H2O = (2E)-4-hydroxy-3-methylbut-2-enyl diphosphate + 2 reduced [2Fe-2S]-[ferredoxin] + 2 H(+) [RHEA:24488]
  dimethylallyl diphosphate + 2 oxidized [2Fe-2S]-[ferredoxin] + H2O = (2E)-4-hydroxy-3-methylbut-2-enyl diphosphate + 2 reduced [2Fe-2S]-[ferredoxin] + 2 H(+) [RHEA:24825]
